Organism: Malus domestica
Source: MapMan bin assignment (PLAZA 5.0)

Genes assigned to this bin (4):
MD05G1092100, MD05G1289800, MD10G1065300, MD10G1265600

MapMan bin: Protein modification > glycosylation > N-linked glycosylation > dolichol-phosphate-linked oligosaccharide precursor assembly > ALG13-ALG14 UDP-N-acetylglucosamine transferase heterodimer > membrane-anchor component ALG14
Identifier: 18.1.1.4.2.2
Parent bin: Protein modification > glycosylation > N-linked glycosylation > dolichol-phosphate-linked oligosaccharide precursor assembly > ALG13-ALG14 UDP-N-acetylglucosamine transferase heterodimer
